Organism: Lolium perenne
Source: MapMan bin assignment (PLAZA 5.0)

Genes assigned to this bin (1):
- V3.Lp_chr6_0G1498

MapMan bin: Chromatin organisation > post-translational histone modification > histone lysine methylation > class-IV histone methyltransferase (ATXR)
Identifier: 12.3.3.5
Parent bin: Chromatin organisation > post-translational histone modification > histone lysine methylation
